Amino sugar and nucleotide sugar metabolism - Pseudohongiella spirulinae
KEGG pathway pspi00520
Organism: Pseudohongiella spirulinae (Prokaryotes > Bacteria > other Gammaproteobacteria > Pseudohongiella)
Projected from a reference pathway through KEGG orthologs, so not all of it need apply to this organism.
Class: Metabolism > Glycan biosynthesis and metabolism

UDP-MurNAc biosynthesis, Fru-6P => UDP-MurNAc (module M00995, complete in this genome):
1) D-Fructose 6-phosphate => D-Glucosamine 6-phosphate. L-Glutamine + D-Fructose 6-phosphate <=> L-Glutamate + D-Glucosamine 6-phosphate (R00768, EC 2.6.1.16). Catalysed by glutamine---fructose-6-phosphate transaminase (isomerizing): PS2015_3043.
2) D-Glucosamine 6-phosphate <=> alpha-D-Glucosamine 1-phosphate. alpha-D-Glucosamine 1-phosphate <=> D-Glucosamine 6-phosphate (R02060, EC 5.4.2.10). Catalysed by phosphoglucosamine mutase: PS2015_2662.
3) alpha-D-Glucosamine 1-phosphate => N-Acetyl-alpha-D-glucosamine 1-phosphate. Acetyl-CoA + alpha-D-Glucosamine 1-phosphate <=> CoA + N-Acetyl-alpha-D-glucosamine 1-phosphate (R05332, EC 2.3.1.157). Catalysed by bifunctional UDP-N-acetylglucosamine pyrophosphorylase / glucosamine-1-phosphate N-acetyltransferase: PS2015_3044.
4) N-Acetyl-alpha-D-glucosamine 1-phosphate => UDP-N-acetyl-alpha-D-glucosamine. UTP + N-Acetyl-alpha-D-glucosamine 1-phosphate <=> Diphosphate + UDP-N-acetyl-alpha-D-glucosamine (R00416, EC 2.7.7.23). Catalysed by bifunctional UDP-N-acetylglucosamine pyrophosphorylase / glucosamine-1-phosphate N-acetyltransferase: PS2015_3044.
5) UDP-N-acetyl-alpha-D-glucosamine => UDP-N-acetyl-3-(1-carboxyvinyl)-D-glucosamine. Phosphoenolpyruvate + UDP-N-acetyl-alpha-D-glucosamine <=> UDP-N-acetyl-3-(1-carboxyvinyl)-D-glucosamine + Orthophosphate (R00660, EC 2.5.1.7). Catalysed by UDP-N-acetylglucosamine 1-carboxyvinyltransferase: PS2015_2327.
6) UDP-N-acetyl-3-(1-carboxyvinyl)-D-glucosamine => UDP-N-acetylmuramate. UDP-N-acetylmuramate + NAD+ <=> UDP-N-acetyl-3-(1-carboxyvinyl)-D-glucosamine + NADH + H+ (R03191, EC 1.3.1.98). Catalysed by UDP-N-acetylmuramate dehydrogenase: PS2015_1811. Alternatively: UDP-N-acetylmuramate + NADP+ <=> UDP-N-acetyl-3-(1-carboxyvinyl)-D-glucosamine + NADPH + H+ (R03192, EC 1.3.1.98). Catalysed by UDP-N-acetylmuramate dehydrogenase: PS2015_1811.

UDP-MurNAc biosynthesis, anhMurNAc => UDP-MurNAc (module M00996, complete in this genome):
1) 1,6-Anhydro-N-acetyl-beta-muramate => N-Acetylmuramic acid 6-phosphate. ATP + 1,6-Anhydro-N-acetyl-beta-muramate + H2O <=> ADP + N-Acetylmuramic acid 6-phosphate (R12755, EC 2.7.1.170). Catalysed by anhydro-N-acetylmuramic acid kinase: PS2015_2486.
2) N-Acetylmuramic acid 6-phosphate => N-Acetylmuramate. N-Acetylmuramic acid 6-phosphate + H2O <=> N-Acetylmuramate + Orthophosphate (R11785, EC 3.1.3.105). Catalysed by N-acetyl-D-muramate 6-phosphate phosphatase: PS2015_1639.
3) N-Acetylmuramate => N-Acetylmuramic acid alpha-1-phosphate. N-Acetylmuramate + ATP <=> N-Acetylmuramic acid alpha-1-phosphate + ADP (R11024, EC 2.7.1.221). Catalysed by N-acetylmuramate 1-kinase: PS2015_2731.
4) N-Acetylmuramic acid alpha-1-phosphate => UDP-N-acetylmuramate. N-Acetylmuramic acid alpha-1-phosphate + UTP <=> UDP-N-acetylmuramate + Diphosphate (R11025, EC 2.7.7.99). Catalysed by N-acetyl-alpha-D-muramate 1-phosphate uridylyltransferase: PS2015_2730.

UDP-Glc biosynthesis, Glc => UDP-Glc (module M00549, complete in this genome):
1) alpha-D-Glucose => alpha-D-Glucose 6-phosphate. ATP + alpha-D-Glucose <=> ADP + alpha-D-Glucose 6-phosphate (R01786, EC 2.7.1.2). Catalysed by glucokinase: PS2015_2248.
2) alpha-D-Glucose 6-phosphate <=> D-Glucose 1-phosphate. D-Glucose 1-phosphate <=> alpha-D-Glucose 6-phosphate (R00959, EC 5.4.2.2). Catalysed by phosphomannomutase / phosphoglucomutase: PS2015_2977.
3) D-Glucose 1-phosphate <=> UDP-glucose. UTP + D-Glucose 1-phosphate <=> Diphosphate + UDP-glucose (R00289, EC 2.7.7.9). Catalysed by UTP--glucose-1-phosphate uridylyltransferase: PS2015_518.

GDP-Man biosynthesis, Fru-6P => GDP-Man (module M01000, complete in this genome):
1) D-Fructose 6-phosphate <=> D-Mannose 6-phosphate. D-Mannose 6-phosphate <=> D-Fructose 6-phosphate (R00772, EC 5.3.1.8). Catalysed by mannose-1-phosphate guanylyltransferase / mannose-6-phosphate isomerase: PS2015_1755, PS2015_517.
2) D-Mannose 6-phosphate <=> D-Mannose 1-phosphate (R01818, EC 5.4.2.8). Catalysed by phosphomannomutase: PS2015_519; phosphomannomutase / phosphoglucomutase: PS2015_2977.
3) D-Mannose 1-phosphate <=> GDP-mannose. GTP + D-Mannose 1-phosphate <=> Diphosphate + GDP-mannose (R00885, EC 2.7.7.13). Catalysed by mannose-1-phosphate guanylyltransferase / mannose-6-phosphate isomerase: PS2015_1755, PS2015_517.

UDP-GlcA/GalA biosynthesis, UDP-Glc => UDP-GlcA => UDP-GalA (module M00999, complete in this genome):
1) UDP-glucose => UDP-glucuronate. UDP-glucose + H2O + 2 NAD+ <=> UDP-glucuronate + 2 NADH + 2 H+ (R00286, EC 1.1.1.22). Catalysed by UDPglucose 6-dehydrogenase: PS2015_1740.
2) UDP-glucuronate <=> UDP-D-galacturonate (R01385, EC 5.1.3.6). Catalysed by UDP-glucuronate 4-epimerase: PS2015_1745.

Further reactions:
  UDP-glucose <=> UDP-alpha-D-galactose (R00291, EC 5.1.3.2). Catalysed by UDP-glucose 4-epimerase: PS2015_1757.
  N-Acetyl-D-glucosamine => N-Acetyl-alpha-D-glucosamine 1-phosphate. N-Acetyl-D-glucosamine + ATP <=> N-Acetyl-alpha-D-glucosamine 1-phosphate + ADP (R08968, EC 2.7.1.162, 2.7.1.-). Catalysed by N-acetylmuramate 1-kinase: PS2015_2731.
  Chitobiose => N-Acetyl-D-glucosamine. Chitobiose + H2O <=> 2 N-Acetyl-D-glucosamine (R00022, EC 3.2.1.52). Catalysed by beta-N-acetylhexosaminidase: PS2015_1829.
  alpha-D-Glucose 6-phosphate <=> beta-D-Fructose 6-phosphate (R02740, EC 5.3.1.9). Catalysed by glucose-6-phosphate isomerase: PS2015_522.
  alpha-D-Glucose 6-phosphate <=> D-Fructose 6-phosphate (R13199, EC 5.3.1.9). Catalysed by glucose-6-phosphate isomerase: PS2015_522.
  D-Glucose 1-phosphate <=> CDP-glucose. CTP + D-Glucose 1-phosphate <=> Diphosphate + CDP-glucose (R00956, EC 2.7.7.33). Catalysed by glucose-1-phosphate cytidylyltransferase: PS2015_1768.
  D-Glucose 1-phosphate => dTDP-glucose. dTTP + D-Glucose 1-phosphate <=> Diphosphate + dTDP-glucose (R02328, EC 2.7.7.24). Catalysed by glucose-1-phosphate thymidylyltransferase: PS2015_60.

Modules complete in this genome:
  UDP-Glc biosynthesis, Glc => UDP-Glc (M00549)
  UDP-GlcNAc biosynthesis, prokaryotes, Fru-6P => UDP-GlcNAc (M00909)
  UDP-MurNAc biosynthesis, Fru-6P => UDP-MurNAc (M00995)
  UDP-GlcA/GalA biosynthesis, UDP-Glc => UDP-GlcA => UDP-GalA (M00999)
  UDP-MurNAc biosynthesis, anhMurNAc => UDP-MurNAc (M00996)
  GDP-Man biosynthesis, Fru-6P => GDP-Man (M01000)
